# Arginine and proline metabolism - Companilactobacillus futsaii
KEGG pathway lft00330
Organism: Companilactobacillus futsaii (Prokaryotes > Bacteria > Bacilli > Companilactobacillus)
Projected from a reference pathway through KEGG orthologs, so not all of it need apply to this organism.
Class: Metabolism > Amino acid metabolism

Proline biosynthesis, glutamate => proline (module M00015, complete in this genome):
1) L-Glutamate => L-Glutamyl 5-phosphate. ATP + L-Glutamate <=> ADP + L-Glutamyl 5-phosphate (R00239, EC 2.7.2.11). Catalysed by glutamate 5-kinase: proB (FG051_01610).
2) L-Glutamyl 5-phosphate => L-Glutamate 5-semialdehyde. L-Glutamate 5-semialdehyde + Orthophosphate + NADP+ <=> L-Glutamyl 5-phosphate + NADPH + H+ (R03313, EC 1.2.1.41). Catalysed by glutamate-5-semialdehyde dehydrogenase: FG051_01600.
3) L-Glutamate 5-semialdehyde <=> (S)-1-Pyrroline-5-carboxylate. L-Glutamate 5-semialdehyde <=> (S)-1-Pyrroline-5-carboxylate + H2O (R03314). Non-enzymatic.
4) (S)-1-Pyrroline-5-carboxylate <=> L-Proline. L-Proline + NADP+ <=> (S)-1-Pyrroline-5-carboxylate + NADPH + H+ (R01251, EC 1.5.1.2). Catalysed by pyrroline-5-carboxylate reductase: proC (FG051_12490).

Polyamine biosynthesis, arginine => ornithine => putrescine (module M00134, complete in this genome):
1) L-Arginine => L-Ornithine. L-Arginine + H2O <=> L-Ornithine + Urea (R00551, EC 3.5.3.1). Catalysed by arginase: FG051_02760.
2) L-Ornithine => Putrescine. L-Ornithine <=> Putrescine + CO2 (R00670, EC 4.1.1.17). Catalysed by ornithine decarboxylase: FG051_11325.

Further reactions:
* (S)-1-Pyrroline-5-carboxylate <=> L-Proline. L-Proline + NAD+ <=> (S)-1-Pyrroline-5-carboxylate + NADH + H+ (R01248, EC 1.5.1.2). Catalysed by pyrroline-5-carboxylate reductase: proC.
* Creatinine => N-Methylhydantoin. Creatinine + H2O <=> N-Methylhydantoin + Ammonia (R02922, EC 3.5.4.21). Catalysed by cytosine/creatinine deaminase: codA (FG051_10760).
* L-1-Pyrroline-3-hydroxy-5-carboxylate => Hydroxyproline. Hydroxyproline + NAD+ <=> L-1-Pyrroline-3-hydroxy-5-carboxylate + NADH + H+ (R03291, EC 1.5.1.2). Catalysed by pyrroline-5-carboxylate reductase: proC.
* L-1-Pyrroline-3-hydroxy-5-carboxylate => Hydroxyproline. Hydroxyproline + NADP+ <=> L-1-Pyrroline-3-hydroxy-5-carboxylate + NADPH + H+ (R03293, EC 1.5.1.2). Catalysed by pyrroline-5-carboxylate reductase: proC.
* Peptide => L-Proline. Peptide + H2O <=> L-Proline + Peptide (R00135, EC 3.4.11.5). Catalysed by proline iminopeptidase: FG051_00635.

Modules complete in this genome:
* Polyamine biosynthesis, arginine => ornithine => putrescine (M00134)
* Proline biosynthesis, glutamate => proline (M00015)
